Organism: Homo sapiens

Components:
1. LYZL6 (Lysozyme-like protein 6, UniProt O75951)
2. SEMG1 (Semenogelin-1, UniProt P04279)
3. SEMG2 (Semenogelin-2, UniProt Q02383)
4. SYT16 (Synaptotagmin-16, UniProt Q17RD7)
5. MSS51 (Putative protein MSS51 homolog, mitochondrial, UniProt Q4VC12)
6. LINC02908 (Putative uncharacterized protein LINC02908, UniProt Q6ZV77)
7. OTOP1 (Proton channel OTOP1, UniProt Q7RTM1)
8. MTIF3 (Translation initiation factor IF-3, mitochondrial, UniProt Q9H2K0)
9. SLC22A13 (Solute carrier family 22 member 13, UniProt Q9Y226)

hu.MAP: huMAP3_14366.1
Evidence: machine learning method evidence used in automatic assertion (ECO:0008004)

Complex: Predicted complex LINC02908-LYZL6-MSS51-MTIF3 and others
Complex Portal accession: CPX-13927